Path2Models BMID000000141901: Reactions with no subsystem (part 2 of 8)
Organism: Cupriavidus pinatubonensis (strain JMP134 / LMG 1197)
972 reactions and 1063 genes.

107. protein-dithiol:NADP+ oxidoreductase (MNXR7442_i), EC 1.8.1.8
   H(+) + [protein]-disulfide + NADPH <=> [protein]-dithiol + NADP(+)  (intracellular)
   Genes: MetaCyc_GIW3_3205_MONOMER
   KEGG R03914

108. Hg:NADP+ oxidoreductase (MNXR7463_i), EC 1.16.1.1
   H(+) + mercury(0) + NADP(+) <=> Hg(2+) + NADPH  (intracellular)
   Genes: MetaCyc_GIW3_6581_MONOMER or MetaCyc_GIW3_387_MONOMER
   KEGG R02807

109. MNXR20754_i, EC 4.99.1.2
   H(+) + phenylmercury acetate <=> Hg(2+) + benzene + acetate  (intracellular)

110. citrate oxaloacetate-lyase (forming acetate from the pro-S carboxymethyl group of citrate) (MNXR1171_i), EC 4.1.3.6
   citrate <=> acetate + oxaloacetate  (intracellular)
   Genes: Reut_A2328 or Reut_B3539 or Reut_B4148 or Reut_B5821 or Reut_A1194 or Reut_A1760 or Reut_A2320 or Reut_B3867 or Reut_B4697 or Reut_B4959 or Reut_C6294 or Reut_C6318 or Reut_C6352 or MetaCyc_GIW3_4224_MONOMER or MetaCyc_GIW3_2367_MONOMER
   KEGG R00362

111. O3-acetyl-L-serine:thiosulfate 2-amino-2-carboxyethyltransferase (reducing, L-cysteine-forming) (MNXR15807_i), EC 2.5.1.47, 2.5.1.49, 4.2.99.8
   H(+) + thioredoxin + trioxidosulfanidosulfate(1-) + O-acetyl-L-serine zwitterion <=> thioredoxin disulfide + acetate + L-cysteine zwitterion + HSO(3)(-)  (intracellular)
   Genes: Reut_A1804 or Reut_A2337 or Reut_A2560 or Reut_B4743 or Reut_A1253 or Reut_B4968
   KEGG R04859

112. MNXR36842_i, EC 3.1.1.72
   H2O + acetylxylan <=> acetate + xylan  (intracellular)
   Genes: MetaCyc_GIW3_6296_MONOMER

113. MNXR62078_i, EC 2.8.3.1
   acetate + propanoyl-CoA <=> acetyl-CoA(4-) + propionate  (intracellular)
   Genes: MetaCyc_GIW3_1511_MONOMER or MetaCyc_GIW3_6513_MONOMER

114. MNXR61853_i, EC 2.3.1.169
   CoA + a [methyl-Co(III) corrinoid Fe-S protein] + carbon monoxide <=> acetyl-CoA(4-) + a [Co(I) corrinoid Fe-S protein]  (intracellular)

115. MNXR20546_i, EC 2.1.1.258
   5-methyltetrahydrofolate(2-) + a [Co(I) corrinoid Fe-S protein] <=> (6S)-5,6,7,8-tetrahydrofolate + a [methyl-Co(III) corrinoid Fe-S protein]  (intracellular)

116. R09093 (MNXR18591_i)
   (6R)-5,10-methylenetetrahydrofolate + H2O <=> formaldehyde + (6S)-5,6,7,8-tetrahydrofolate  (intracellular)
   KEGG R09093

117. methanol:hydrogen-peroxide oxidoreductase (MNXR4427_i), EC 1.11.1.21, 1.11.1.6, 1.11.1.7
   2 H2O + formaldehyde <=> methanol + hydrogen peroxide  (intracellular)
   Genes: Reut_A1635 or Reut_A1741
   KEGG R00602

118. MNXR62022_i, EC 3.1.1.61
   methanol + peptidyl-glutamate <=> a protein-L-glutamate--O5-methyl-ester + H2O  (intracellular)
   Genes: MetaCyc_GIW3_3722_MONOMER or MetaCyc_GIW3_5697_MONOMER

119. MNXR61903_i, EC 2.1.1.80
   S-adenosyl-L-methionine + peptidyl-glutamate <=> a protein-L-glutamate--O5-methyl-ester + S-adenosyl-L-homocysteine  (intracellular)
   Genes: MetaCyc_GIW3_3725_MONOMER or MetaCyc_GIW3_5695_MONOMER

120. MNXR4115_i, EC 2.1.1.130
   H(+) + precorrin-3A(7-) + S-adenosyl-L-homocysteine <=> S-adenosyl-L-methionine + precorrin-2(7-)  (intracellular)
   Genes: MetaCyc_GIW3_5096_MONOMER

121. MNXR63613_i, EC 4.99.1.3
   4 H(+) + cobalt-precorrin-2 <=> precorrin-2(7-) + Co(2+)  (intracellular)

122. MNXR6043_i, EC 2.1.1.107
   S-adenosyl-L-homocysteine + precorrin-2(7-) <=> S-adenosyl-L-methionine + precorrin-1(8-)  (intracellular)
   Genes: MetaCyc_GIW3_2308_MONOMER or MetaCyc_GIW3_5096_MONOMER or MetaCyc_GIW3_705_MONOMER or MetaCyc_GIW3_2737_MONOMER

123. S-adenosyl-L-methionine:uroporphyrinogen-III C-methyltransferase (MNXR5475_i), EC 2.1.1.107
   H(+) + S-adenosyl-L-homocysteine + precorrin-1(8-) <=> S-adenosyl-L-methionine + uroporphyrinogen III(8-)  (intracellular)
   Genes: MetaCyc_GIW3_5096_MONOMER or MetaCyc_GIW3_705_MONOMER or MetaCyc_GIW3_2737_MONOMER
   KEGG R07237

124. S-adenosyl-L-methionine:fluoride adenosyltransferase (MNXR8095_i), EC 2.5.1.63
   5'-deoxy-5'-fluoroadenosine + L-methionine zwitterion <=> S-adenosyl-L-methionine + fluoride  (intracellular)
   KEGG R09637

125. MNXR20899_i, EC 1.14.12.13
   H(+) + NADH(2-) + dioxygen + 2-fluorobenzoate <=> CO(2) + catechol + NAD(+) + fluoride  (intracellular)
   Genes: MetaCyc_GIW3_4480_MONOMER

126. MNXR20901_i, EC 1.14.12.13
   H(+) + NADH(2-) + 2-iodobenzoate + dioxygen <=> CO(2) + iodide + catechol + NAD(+)  (intracellular)
   Genes: MetaCyc_GIW3_4480_MONOMER

127. MNXR20900_i, EC 1.14.12.13
   H(+) + NADH(2-) + 2-bromobenzoate + dioxygen <=> CO(2) + catechol + NAD(+) + bromide  (intracellular)
   Genes: MetaCyc_GIW3_4480_MONOMER

128. MNXR63176_i, EC 1.14.12.13
   H(+) + NADH(2-) + dioxygen + 2-halobenzoate <=> CO(2) + catechol + halide + NAD(+)  (intracellular)
   Genes: MetaCyc_GIW3_4480_MONOMER

129. MNXR61477_i, EC 3.8.1.10, 3.8.1.2
   H2O + an (S)-2-haloacid <=> (R)-2-hydroxyacid + halide  (intracellular)
   Genes: MetaCyc_GIW3_1973_MONOMER

130. MNXR62871_i, EC 4.1.1.-
   H(+) + 3-oxo monocarboxylic acid <=> CO(2) + methyl ketone  (intracellular)

131. MNXR63219_i
   H(+) + a 2(R)-hydroperoxy fatty acid <=> CO(2) + H2O + fatty aldehyde  (intracellular)

132. MNXR64144_i, EC 1.2.1.-
   H2O + fatty aldehyde + NAD(+) <=> 2 H(+) + NADH(2-) + a 2,3,4-saturated fatty acid  (intracellular)
   Genes: MetaCyc_GIW3_3752_MONOMER or MetaCyc_GIW3_1476_MONOMER or MetaCyc_GIW3_2660_MONOMER or MetaCyc_GIW3_6021_MONOMER

133. MNXR61858_i, EC 6.2.1.3
   diphosphate(3-) + AMP + a 2,3,4-saturated fatty acyl CoA <=> CoA + ATP + a 2,3,4-saturated fatty acid  (intracellular)
   Genes: MetaCyc_GIW3_6566_MONOMER or MetaCyc_GIW3_4142_MONOMER

134. MNXR22364_i, EC 1.2.1.-
   2 H(+) + NADH(2-) + 3-oxo-24-ethyl-cholest-4-en-26-oate <=> 3-oxo-24-ethyl-26-al-cholest-4-ene + H2O + NAD(+)  (intracellular)

135. MNXR22365_i, EC 1.1.1.-
   H(+) + NADH(2-) + 3-oxo-24-ethyl-26-al-cholest-4-ene <=> 3-oxo-24-ethyl-26-hydroxy-cholest-4-ene + NAD(+)  (intracellular)

136. MNXR22366_i, EC 1.14.13.-
   H(+) + NADH(2-) + 3-oxo-24-ethyl-cholest-4-ene + dioxygen <=> 3-oxo-24-ethyl-26-hydroxy-cholest-4-ene + H2O + NAD(+)  (intracellular)

137. MNXR22367_i, EC 1.1.1.145
   H(+) + NADH(2-) + 3-oxo-24-ethyl-cholest-5-ene <=> sitosterol + NAD(+)  (intracellular)

138. NADH:acceptor oxidoreductase (MNXR56309_i), EC 1.6.99.3, 1.6.99.5
   H(+) + NADH(2-) + an oxidized electron acceptor <=> AH2 + NAD(+)  (intracellular)
   Genes: MetaCyc_GIW3_4664_MONOMER or MetaCyc_GIW3_4728_MONOMER or MetaCyc_GIW3_622_MONOMER or MetaCyc_GIW3_974_MONOMER or MetaCyc_GIW3_980_MONOMER or MetaCyc_GIW3_1695_MONOMER or MetaCyc_GIW3_1919_MONOMER or MetaCyc_GIW3_4914_MONOMER or MetaCyc_GIW3_880_MONOMER
   KEGG R00281

139. MNXR63686_i, EC 1.1.1.-
   H(+) + 2-dehydro-L-idonate + AH2 <=> L-sorbosone 2,6-lactone + H2O + an oxidized electron acceptor  (intracellular)
   Genes: MetaCyc_GIW3_3563_MONOMER

140. MNXR63616_i
   L-xylo-hexos-2-ulose <=> L-sorbosone 2,6-lactone  (intracellular)

141. MNXR63618_i
   H(+) + ascorbate + AH2 <=> L-sorbosone 1,4-lactone + an oxidized electron acceptor  (intracellular)
   Genes: MetaCyc_GIW3_3563_MONOMER

142. MNXR63617_i
   L-xylo-hexos-2-ulose <=> L-sorbosone 1,4-lactone  (intracellular)

143. ammonia:acceptor oxidoreductase (MNXR56715_i), EC 1.7.99.1
   AH2 + hydroxylamine <=> NH4(+) + H2O + an oxidized electron acceptor  (intracellular)
   Genes: MetaCyc_GIW3_5087_MONOMER
   KEGG R00284

144. D-amino-acid:(acceptor) oxidoreductase (deaminating) (MNXR60369_i), EC 1.4.99.1
   H2O + a D-amino acid + an oxidized electron acceptor <=> H(+) + NH4(+) + AH2 + a 2-oxocarboxylate  (intracellular)
   Genes: MetaCyc_GIW3_3800_MONOMER or MetaCyc_GIW3_1672_MONOMER or MetaCyc_GIW3_2591_MONOMER or MetaCyc_GIW3_2634_MONOMER
   KEGG R07166

145. L-sorbose:acceptor 1-oxidoreductase (MNXR61183_i), EC 1.1.99.32
   AH2 + L-xylo-hexos-2-ulose <=> L-sorbopyranose + an oxidized electron acceptor  (intracellular)
   Genes: MetaCyc_GIW3_203_MONOMER
   KEGG R09551

146. D-Sorbitol:(acceptor) 1-oxidoreductase (MNXR59278_i), EC 1.1.99.21
   AH2 + L-sorbopyranose <=> D-glucitol + an oxidized electron acceptor  (intracellular)
   Genes: MetaCyc_GIW3_1470_MONOMER
   KEGG R01697

147. formate:acceptor oxidoreductase (MNXR57340_i), EC 1.1.99.33
   H(+) + formate + an oxidized electron acceptor <=> CO(2) + AH2  (intracellular)
   Genes: MetaCyc_GIW3_4168_MONOMER or MetaCyc_GIW3_4727_MONOMER or MetaCyc_GIW3_623_MONOMER or MetaCyc_GIW3_691_MONOMER
   KEGG R09481

148. AMP,sulfite:acceptor oxidoreductase (adenosine-5'-phosphosulfate-forming) (MNXR56711_i), EC 1.8.99.2
   2 H(+) + AMP + HSO(3)(-) + an oxidized electron acceptor <=> AH2 + adenosine 5'-phosphosulfate  (intracellular)
   Genes: MetaCyc_GIW3_2740_MONOMER
   KEGG R00860

149. MNXR62680_i, EC 1.3.99.-
   AH2 + (2E)-3-[(3aS,4S,5R,7aS)-5-hydroxy-7a-methyl-1-oxo-octahydro-1H-inden-4-yl]prop-2-enoyl-CoA <=> 5-hydroxy-3-[(3aS,4S,5R,7aS)-7a-methyl-1,5-dioxo-octahydro-1H-inden-4-yl]propanoyl-CoA + an oxidized electron acceptor  (intracellular)
   Genes: MetaCyc_GIW3_1586_MONOMER

150. MNXR22342_i, EC 1.1.1.145
   H(+) + NADPH + 3-[(3aS,4S,7aS)-7a-methyl-1,5-dioxo-octahydro-1H-inden-4-yl]propanoyl-CoA <=> 5-hydroxy-3-[(3aS,4S,5R,7aS)-7a-methyl-1,5-dioxo-octahydro-1H-inden-4-yl]propanoyl-CoA + NADP(+)  (intracellular)

151. MNXR23869_i, EC 1.3.1.39
   H(+) + NADPH + a trans oct-2-enoyl-[acp] <=> NADP(+) + an octanoyl-[acp]  (intracellular)
   Genes: MetaCyc_GIW3_3583_MONOMER or MetaCyc_GIW3_3618_MONOMER or MetaCyc_GIW3_3634_MONOMER or MetaCyc_GIW3_3674_MONOMER or MetaCyc_GIW3_4231_MONOMER or MetaCyc_GIW3_4384_MONOMER or MetaCyc_GIW3_5661_MONOMER or MetaCyc_GIW3_829_MONOMER or MetaCyc_GIW3_1415_MONOMER or MetaCyc_GIW3_1484_MONOMER or MetaCyc_GIW3_1564_MONOMER or MetaCyc_GIW3_3042_MONOMER or MetaCyc_GIW3_3044_MONOMER or MetaCyc_GIW3_3110_MONOMER

152. MNXR63794_i, EC 2.3.1.41
   H(+) + an octanoyl-[acp] + malonyl-CoA <=> CoA + CO(2) + a 3-oxo-decanoyl-[acp]  (intracellular)
   Genes: MetaCyc_GIW3_3583_MONOMER or MetaCyc_GIW3_3618_MONOMER or MetaCyc_GIW3_3634_MONOMER or MetaCyc_GIW3_3674_MONOMER or MetaCyc_GIW3_4001_MONOMER or MetaCyc_GIW3_4231_MONOMER or MetaCyc_GIW3_4384_MONOMER or MetaCyc_GIW3_5661_MONOMER or MetaCyc_GIW3_829_MONOMER or MetaCyc_GIW3_1415_MONOMER or MetaCyc_GIW3_1484_MONOMER or MetaCyc_GIW3_1564_MONOMER or MetaCyc_GIW3_2299_MONOMER or MetaCyc_GIW3_2303_MONOMER or MetaCyc_GIW3_3042_MONOMER or MetaCyc_GIW3_3044_MONOMER or MetaCyc_GIW3_3110_MONOMER

153. MNXR37882_i, EC 2.3.1.41
   CO(2) + a 3-oxo-decanoyl-[acp] + holo-[acyl-carrier protein] <=> an octanoyl-[acp] + a malonyl-[acp]  (intracellular)

154. MNXR23950_i, EC 1.3.1.9
   H(+) + NADH(2-) + a trans oct-2-enoyl-[acp] <=> an octanoyl-[acp] + NAD(+)  (intracellular)

155. MNXR63989_i, EC 2.3.1.181
   an octanoyl-[acp] + lipoylprotein <=> a [lipoyl-carrier protein] N6-octanoyl-L-lysine + holo-[acyl-carrier protein]  (intracellular)
   Genes: MetaCyc_GIW3_85_MONOMER

156. MNXR63877_i
   ATP + octanoate + lipoylprotein <=> diphosphate(3-) + AMP + a [lipoyl-carrier protein] N6-octanoyl-L-lysine  (intracellular)

157. MNXR63990_i, EC 2.8.1.8
   2 5'-deoxyadenosine + 2 L-methionine zwitterion + a [lipoyl-carrier protein] N6-lipoyl-L-lysine <=> 2 S-adenosyl-L-methionine + a [lipoyl-carrier protein] N6-octanoyl-L-lysine + 2 hydrogen sulfide  (intracellular)
   Genes: MetaCyc_GIW3_86_MONOMER

158. MNXR9219_i, EC 2.1.1.196
   2 H(+) + S-adenosyl-L-methionine + cobalt-precorrin-7 <=> CO(2) + S-adenosyl-L-homocysteine + cobalt-precorrin-8x  (intracellular)

159. MNXR37818_i
   cobalt-precorrin-8x <=> cobyrinate  (intracellular)

160. MNXR63614_i, EC 6.3.5.11
   2 H2O + 2 ATP + 2 L-glutamine zwitterion + cobyrinate <=> 3 H(+) + 2 ADP + 2 L-glutamate + 2 phosphate + cob(II)yrinic acid a,c diamide(4-)  (intracellular)
   Genes: MetaCyc_GIW3_6531_MONOMER or MetaCyc_GIW3_6248_MONOMER or MetaCyc_GIW3_4571_MONOMER or MetaCyc_GIW3_5420_MONOMER or MetaCyc_GIW3_680_MONOMER

161. MNXR62101_i, EC 1.16.8.1
   3 H(+) + flavin mononucleotide + 2 cob(I)yrinate a,c-diamide <=> FMNH2 + 2 cob(II)yrinic acid a,c diamide(4-)  (intracellular)

162. MNXR55404_i, EC 1.14.14.5
   H(+) + H2O + glycolaldehyde + flavin mononucleotide + HSO(3)(-) <=> 2-hydroxyethane-1-sulfonate + FMNH2 + dioxygen  (intracellular)
   Genes: MetaCyc_GIW3_5124_MONOMER or MetaCyc_GIW3_1997_MONOMER

163. MNXR55407_i, EC 1.14.14.5
   H(+) + butanal + H2O + flavin mononucleotide + HSO(3)(-) <=> FMNH2 + dioxygen + butane-1-sulfonate  (intracellular)
   Genes: MetaCyc_GIW3_5124_MONOMER or MetaCyc_GIW3_1997_MONOMER

164. MNXR22215_i
   2 Fe(2+) + 2 dioxygen <=> 2 Fe(3+) + 2 superoxide  (intracellular)

165. MNXR62621_i
   H(+) + Fe(2+) + hydrogen peroxide <=> Fe(3+) + H2O + hydroxyl  (intracellular)

166. MNXR62372_i
   H(+) + 8-oxo-dGTP <=> dGTP(3-) + hydroxyl  (intracellular)

167. MNXR62371_i
   H(+) + 8-oxo-GTP <=> GTP + hydroxyl  (intracellular)

168. MNXR24366_i
   H2O + dGTP(3-) + an oxidized flavodoxin <=> a reduced flavodoxin + GTP  (intracellular)

169. MNXR62120_i
   H2O + 2'-deoxyribonucleoside triphosphate + an oxidized flavodoxin <=> a reduced flavodoxin + ribonucleoside triphosphate  (intracellular)
   Genes: MetaCyc_GIW3_2136_MONOMER

170. MNXR20356_i, EC 1.18.1.2
   H(+) + an oxidized flavodoxin + NADPH <=> a reduced flavodoxin + NADP(+)  (intracellular)
   Genes: MetaCyc_GIW3_1784_MONOMER

171. RXN-13837
   7-oxoheptanoyl-[acyl-carrier-protein]: + an oxidized flavodoxin + H2O <=> a pimelyl-[acp] + a reduced flavodoxin + H(+)  (intracellular)

172. MNXR37414_i, EC 2.3.1.47
   H(+) + a pimelyl-[acp] + L-alanine zwitterion <=> 8-amino-7-oxononanoic acid zwitterion + CO(2) + holo-[acyl-carrier protein]  (intracellular)
   Genes: MetaCyc_GIW3_148_MONOMER

173. RXN3O-5304
   a stearoyl-[acp] + CoA <=> stearoyl-CoA(4-) + holo-[acyl-carrier protein]  (intracellular)
   Genes: MetaCyc_GIW3_3583_MONOMER or MetaCyc_GIW3_3618_MONOMER or MetaCyc_GIW3_3634_MONOMER or MetaCyc_GIW3_3674_MONOMER or MetaCyc_GIW3_4231_MONOMER or MetaCyc_GIW3_4384_MONOMER or MetaCyc_GIW3_5661_MONOMER or MetaCyc_GIW3_829_MONOMER or MetaCyc_GIW3_1415_MONOMER or MetaCyc_GIW3_1484_MONOMER or MetaCyc_GIW3_1564_MONOMER or MetaCyc_GIW3_3042_MONOMER or MetaCyc_GIW3_3044_MONOMER or MetaCyc_GIW3_3110_MONOMER

174. MNXR36837_i, EC 2.3.1.41
   CO(2) + a 3-oxoacyl-[acp] + holo-[acyl-carrier protein] <=> a 2,3,4-saturated fatty acyl-[acp] + a malonyl-[acp]  (intracellular)
   Genes: MetaCyc_GIW3_3583_MONOMER or MetaCyc_GIW3_3618_MONOMER or MetaCyc_GIW3_3634_MONOMER or MetaCyc_GIW3_3674_MONOMER or MetaCyc_GIW3_4001_MONOMER or MetaCyc_GIW3_4231_MONOMER or MetaCyc_GIW3_4384_MONOMER or MetaCyc_GIW3_5661_MONOMER or MetaCyc_GIW3_829_MONOMER or MetaCyc_GIW3_1415_MONOMER or MetaCyc_GIW3_1484_MONOMER or MetaCyc_GIW3_1564_MONOMER or MetaCyc_GIW3_2299_MONOMER or MetaCyc_GIW3_2303_MONOMER or MetaCyc_GIW3_3042_MONOMER or MetaCyc_GIW3_3044_MONOMER or MetaCyc_GIW3_3110_MONOMER

175. MNXR20331_i, EC 1.3.1.10
   H(+) + a trans-2-enoyl-[acyl-carrier protein] + NADPH <=> NADP(+) + a 2,3,4-saturated fatty acyl-[acp]  (intracellular)
   Genes: MetaCyc_GIW3_3583_MONOMER or MetaCyc_GIW3_3618_MONOMER or MetaCyc_GIW3_3634_MONOMER or MetaCyc_GIW3_3674_MONOMER or MetaCyc_GIW3_4231_MONOMER or MetaCyc_GIW3_4384_MONOMER or MetaCyc_GIW3_5661_MONOMER or MetaCyc_GIW3_829_MONOMER or MetaCyc_GIW3_1415_MONOMER or MetaCyc_GIW3_1484_MONOMER or MetaCyc_GIW3_1564_MONOMER or MetaCyc_GIW3_3042_MONOMER or MetaCyc_GIW3_3044_MONOMER or MetaCyc_GIW3_3110_MONOMER

176. MNXR20330_i, EC 1.3.1.9
   H(+) + NADH(2-) + a trans-2-enoyl-[acyl-carrier protein] <=> a 2,3,4-saturated fatty acyl-[acp] + NAD(+)  (intracellular)
   Genes: MetaCyc_GIW3_632_MONOMER or MetaCyc_GIW3_2160_MONOMER

177. MNXR19173_i, EC 1.1.1.145
   H(+) + NADH(2-) + a 3-oxo-δ5-steroid <=> a 3β-hydroxy-δ5-steroid + NAD(+)  (intracellular)
   Genes: MetaCyc_GIW3_1531_MONOMER

178. MNXR37719_i, EC 1.5.1.-
   5,6,7,8-tetrahydrobiopterin + NAD(+) <=> H(+) + NADH(2-) + 7,8-dihydrobiopterin  (intracellular)

179. MNXR37718_i, EC 4.2.1.96
   4a-hydroxytetrahydrobiopterin <=> H2O + 7,8-dihydrobiopterin  (intracellular)
   Genes: MetaCyc_GIW3_419_MONOMER or MetaCyc_GIW3_3453_MONOMER

180. FADH2:NAD+ oxidoreductase (MNXR55357_i), EC 1.5.1.37, 1.5.1.45
   2 H(+) + NADH(2-) + FAD <=> H(+) + FADH2 + NAD(+)  (intracellular)
   Genes: MetaCyc_GIW3_1601_MONOMER
   KEGG R09748

181. MNXR23953_i, EC 1.3.1.9
   H(+) + NADH(2-) + a trans tetradec-2-enoyl-[acp] <=> a myristoyl-[acp] + NAD(+)  (intracellular)
   Genes: MetaCyc_GIW3_632_MONOMER or MetaCyc_GIW3_2160_MONOMER

182. MNXR63797_i, EC 2.3.1.41
   H(+) + a myristoyl-[acp] + malonyl-CoA <=> CoA + CO(2) + a 3-oxo-palmitoyl-[acp]  (intracellular)
   Genes: MetaCyc_GIW3_3583_MONOMER or MetaCyc_GIW3_3618_MONOMER or MetaCyc_GIW3_3634_MONOMER or MetaCyc_GIW3_3674_MONOMER or MetaCyc_GIW3_4001_MONOMER or MetaCyc_GIW3_4231_MONOMER or MetaCyc_GIW3_4384_MONOMER or MetaCyc_GIW3_5661_MONOMER or MetaCyc_GIW3_829_MONOMER or MetaCyc_GIW3_1415_MONOMER or MetaCyc_GIW3_1484_MONOMER or MetaCyc_GIW3_1564_MONOMER or MetaCyc_GIW3_2299_MONOMER or MetaCyc_GIW3_2303_MONOMER or MetaCyc_GIW3_3042_MONOMER or MetaCyc_GIW3_3044_MONOMER or MetaCyc_GIW3_3110_MONOMER

183. MNXR37885_i, EC 2.3.1.41
   CO(2) + a 3-oxo-palmitoyl-[acp] + holo-[acyl-carrier protein] <=> a myristoyl-[acp] + a malonyl-[acp]  (intracellular)
   Genes: MetaCyc_GIW3_4001_MONOMER or MetaCyc_GIW3_2299_MONOMER or MetaCyc_GIW3_2303_MONOMER

184. MNXR23880_i, EC 1.3.1.39
   H(+) + NADPH + a trans tetradec-2-enoyl-[acp] <=> NADP(+) + a myristoyl-[acp]  (intracellular)
   Genes: MetaCyc_GIW3_3583_MONOMER or MetaCyc_GIW3_3618_MONOMER or MetaCyc_GIW3_3634_MONOMER or MetaCyc_GIW3_3674_MONOMER or MetaCyc_GIW3_4231_MONOMER or MetaCyc_GIW3_4384_MONOMER or MetaCyc_GIW3_5661_MONOMER or MetaCyc_GIW3_829_MONOMER or MetaCyc_GIW3_1415_MONOMER or MetaCyc_GIW3_1484_MONOMER or MetaCyc_GIW3_1564_MONOMER or MetaCyc_GIW3_3042_MONOMER or MetaCyc_GIW3_3044_MONOMER or MetaCyc_GIW3_3110_MONOMER

185. MNXR37202_i, EC 2.3.1.-
   (KDO)2-(palmitoleoyl-myristoyl)-lipid A + holo-[acyl-carrier protein] <=> a myristoyl-[acp] + (KDO)2-(palmitoleoyl)-lipid IVA  (intracellular)

186. MNXR37201_i, EC 2.3.1.-
   holo-[acyl-carrier protein] + Kdo2-lipid A(6-) <=> (KDO)2-(lauroyl)-lipid IVA + a myristoyl-[acp]  (intracellular)

187. MNXR37224_i, EC 2.3.1.-
   (KDO)2-(palmitoleoyl)-lipid IVA + holo-[acyl-carrier protein] <=> a palmitoleoyl-[acp] + (KDO)2-lipid IVA  (intracellular)

188. MNXR37888_i, EC 3.1.2.14
   H2O + a palmitoleoyl-[acp] <=> H(+) + holo-[acyl-carrier protein] + palmitoleate  (intracellular)

189. MNXR37884_i, EC 2.3.1.41
   CO(2) + a 3-oxo-myristoyl-[acp] + holo-[acyl-carrier protein] <=> a dodecanoyl-[acp] + a malonyl-[acp]  (intracellular)

190. MNXR47463_i, EC 2.3.1.41
   CO(2) + an acetoacetyl-[acp] + holo-[acyl-carrier protein] <=> acetyl-[acyl-carrier protein] + a malonyl-[acp]  (intracellular)
   Genes: MetaCyc_GIW3_3583_MONOMER or MetaCyc_GIW3_3618_MONOMER or MetaCyc_GIW3_3634_MONOMER or MetaCyc_GIW3_3674_MONOMER or MetaCyc_GIW3_4231_MONOMER or MetaCyc_GIW3_4384_MONOMER or MetaCyc_GIW3_5661_MONOMER or MetaCyc_GIW3_829_MONOMER or MetaCyc_GIW3_1415_MONOMER or MetaCyc_GIW3_1484_MONOMER or MetaCyc_GIW3_1564_MONOMER or MetaCyc_GIW3_3042_MONOMER or MetaCyc_GIW3_3044_MONOMER or MetaCyc_GIW3_3110_MONOMER

191. MNXR62017_i, EC 2.3.1.39
   H(+) + holo-[acyl-carrier protein] + malonyl-CoA <=> CoA + a malonyl-[acp]  (intracellular)
   Genes: MetaCyc_GIW3_3583_MONOMER or MetaCyc_GIW3_3618_MONOMER or MetaCyc_GIW3_3634_MONOMER or MetaCyc_GIW3_3674_MONOMER or MetaCyc_GIW3_4231_MONOMER or MetaCyc_GIW3_4384_MONOMER or MetaCyc_GIW3_5661_MONOMER or MetaCyc_GIW3_829_MONOMER or MetaCyc_GIW3_1415_MONOMER or MetaCyc_GIW3_1484_MONOMER or MetaCyc_GIW3_1564_MONOMER or MetaCyc_GIW3_2302_MONOMER or MetaCyc_GIW3_3042_MONOMER or MetaCyc_GIW3_3044_MONOMER or MetaCyc_GIW3_3110_MONOMER

192. RXN3O-1803
   a palmitoyl-[acp] + a malonyl-[acp] <=> a 3-oxo-stearoyl-[acp] + CO(2) + holo-[acyl-carrier protein]  (intracellular)

193. MNXR63788_i, EC 2.3.1.41
   H(+) + a palmitoyl-[acp] + malonyl-CoA <=> a 3-oxo-stearoyl-[acp] + CoA + CO(2)  (intracellular)
   Genes: MetaCyc_GIW3_4001_MONOMER or MetaCyc_GIW3_2299_MONOMER or MetaCyc_GIW3_2303_MONOMER

194. MNXR23932_i, EC 1.1.1.100
   H(+) + a 3-oxo-stearoyl-[acp] + NADPH <=> a (R)-3-hydroxystearoyl-[acp] + NADP(+)  (intracellular)

195. MNXR23933_i, EC 4.2.1.59
   a trans-octadec-2-enoyl-[acp] + H2O <=> a (R)-3-hydroxystearoyl-[acp]  (intracellular)

196. MNXR32099_i, EC 1.3.1.54
   H(+) + NADPH + precorrin-6A <=> NADP(+) + precorrin-6B  (intracellular)

197. MNXR23872_i, EC 1.3.1.39
   H(+) + NADPH + a trans-Δ2-decenoyl-[acp] <=> NADP(+) + a decanoyl-[acp]  (intracellular)
   Genes: MetaCyc_GIW3_3583_MONOMER or MetaCyc_GIW3_3618_MONOMER or MetaCyc_GIW3_3634_MONOMER or MetaCyc_GIW3_3674_MONOMER or MetaCyc_GIW3_4231_MONOMER or MetaCyc_GIW3_4384_MONOMER or MetaCyc_GIW3_5661_MONOMER or MetaCyc_GIW3_829_MONOMER or MetaCyc_GIW3_1415_MONOMER or MetaCyc_GIW3_1484_MONOMER or MetaCyc_GIW3_1564_MONOMER or MetaCyc_GIW3_3042_MONOMER or MetaCyc_GIW3_3044_MONOMER or MetaCyc_GIW3_3110_MONOMER

198. MNXR63795_i, EC 2.3.1.41
   H(+) + a decanoyl-[acp] + malonyl-CoA <=> CoA + CO(2) + a 3-oxo-dodecanoyl-[acp]  (intracellular)
   Genes: MetaCyc_GIW3_3583_MONOMER or MetaCyc_GIW3_3618_MONOMER or MetaCyc_GIW3_3634_MONOMER or MetaCyc_GIW3_3674_MONOMER or MetaCyc_GIW3_4001_MONOMER or MetaCyc_GIW3_4231_MONOMER or MetaCyc_GIW3_4384_MONOMER or MetaCyc_GIW3_5661_MONOMER or MetaCyc_GIW3_829_MONOMER or MetaCyc_GIW3_1415_MONOMER or MetaCyc_GIW3_1484_MONOMER or MetaCyc_GIW3_1564_MONOMER or MetaCyc_GIW3_2299_MONOMER or MetaCyc_GIW3_2303_MONOMER or MetaCyc_GIW3_3042_MONOMER or MetaCyc_GIW3_3044_MONOMER or MetaCyc_GIW3_3110_MONOMER

199. MNXR37883_i, EC 2.3.1.41
   CO(2) + a 3-oxo-dodecanoyl-[acp] + holo-[acyl-carrier protein] <=> a decanoyl-[acp] + a malonyl-[acp]  (intracellular)

200. MNXR23951_i, EC 1.3.1.9
   H(+) + NADH(2-) + a trans-Δ2-decenoyl-[acp] <=> a decanoyl-[acp] + NAD(+)  (intracellular)

201. 3-methyl-2-oxobutanoate:NAD+ oxidoreductase (CoA-mehtylpropanoylating) (MNXR3956_i), EC 1.2.1.25
   CoA + 3-methyl-2-oxobutanoate + NAD(+) <=> NADH(2-) + CO(2) + isobutyryl-CoA  (intracellular)
   Genes: MetaCyc_GIW3_5054_MONOMER
   KEGG R01210

202. MNXR63793_i, EC 2.3.1.41
   H(+) + a hexanoyl-[acp] + malonyl-CoA <=> CoA + CO(2) + a 3-oxo-octanoyl-[acp]  (intracellular)
   Genes: MetaCyc_GIW3_3583_MONOMER or MetaCyc_GIW3_3618_MONOMER or MetaCyc_GIW3_3634_MONOMER or MetaCyc_GIW3_3674_MONOMER or MetaCyc_GIW3_4001_MONOMER or MetaCyc_GIW3_4231_MONOMER or MetaCyc_GIW3_4384_MONOMER or MetaCyc_GIW3_5661_MONOMER or MetaCyc_GIW3_829_MONOMER or MetaCyc_GIW3_1415_MONOMER or MetaCyc_GIW3_1484_MONOMER or MetaCyc_GIW3_1564_MONOMER or MetaCyc_GIW3_2299_MONOMER or MetaCyc_GIW3_2303_MONOMER or MetaCyc_GIW3_3042_MONOMER or MetaCyc_GIW3_3044_MONOMER or MetaCyc_GIW3_3110_MONOMER

203. MNXR37881_i, EC 2.3.1.41
   CO(2) + a 3-oxo-octanoyl-[acp] + holo-[acyl-carrier protein] <=> a malonyl-[acp] + a hexanoyl-[acp]  (intracellular)

204. MNXR37413_i, EC 2.3.1.41
   a 3-oxo-pimelyl-[acp] methyl ester + CO(2) + holo-[acyl-carrier protein] <=> a glutaryl-[acp] methyl ester + a malonyl-[acp]  (intracellular)
   Genes: MetaCyc_GIW3_4001_MONOMER or MetaCyc_GIW3_2299_MONOMER or MetaCyc_GIW3_2303_MONOMER

205. MNXR21508_i, EC 1.3.1.10
   H(+) + an enoylglutaryl-[acp] methyl ester + NADPH <=> a glutaryl-[acp] methyl ester + NADP(+)  (intracellular)

206. MNXR23862_i, EC 1.3.1.39
   H(+) + NADPH + a crotonyl-[acp] <=> NADP(+) + a butyryl-[acp]  (intracellular)
   Genes: MetaCyc_GIW3_3583_MONOMER or MetaCyc_GIW3_3618_MONOMER or MetaCyc_GIW3_3634_MONOMER or MetaCyc_GIW3_3674_MONOMER or MetaCyc_GIW3_4231_MONOMER or MetaCyc_GIW3_4384_MONOMER or MetaCyc_GIW3_5661_MONOMER or MetaCyc_GIW3_829_MONOMER or MetaCyc_GIW3_1415_MONOMER or MetaCyc_GIW3_1484_MONOMER or MetaCyc_GIW3_1564_MONOMER or MetaCyc_GIW3_3042_MONOMER or MetaCyc_GIW3_3044_MONOMER or MetaCyc_GIW3_3110_MONOMER

207. MNXR63792_i, EC 2.3.1.41
   H(+) + a butyryl-[acp] + malonyl-CoA <=> CoA + CO(2) + a 3-oxo-hexanoyl-[acp]  (intracellular)
   Genes: MetaCyc_GIW3_3583_MONOMER or MetaCyc_GIW3_3618_MONOMER or MetaCyc_GIW3_3634_MONOMER or MetaCyc_GIW3_3674_MONOMER or MetaCyc_GIW3_4001_MONOMER or MetaCyc_GIW3_4231_MONOMER or MetaCyc_GIW3_4384_MONOMER or MetaCyc_GIW3_5661_MONOMER or MetaCyc_GIW3_829_MONOMER or MetaCyc_GIW3_1415_MONOMER or MetaCyc_GIW3_1484_MONOMER or MetaCyc_GIW3_1564_MONOMER or MetaCyc_GIW3_2299_MONOMER or MetaCyc_GIW3_2303_MONOMER or MetaCyc_GIW3_3042_MONOMER or MetaCyc_GIW3_3044_MONOMER or MetaCyc_GIW3_3110_MONOMER

208. MNXR37880_i, EC 2.3.1.41
   CO(2) + a 3-oxo-hexanoyl-[acp] + holo-[acyl-carrier protein] <=> a butyryl-[acp] + a malonyl-[acp]  (intracellular)

209. MNXR23948_i, EC 1.3.1.9
   H(+) + NADH(2-) + a crotonyl-[acp] <=> a butyryl-[acp] + NAD(+)  (intracellular)
   Genes: MetaCyc_GIW3_632_MONOMER or MetaCyc_GIW3_2160_MONOMER

210. MNXR23934_i, EC 1.3.1.9
   H(+) + NADH(2-) + a trans-octadec-2-enoyl-[acp] <=> a stearoyl-[acp] + NAD(+)  (intracellular)
   Genes: MetaCyc_GIW3_632_MONOMER or MetaCyc_GIW3_2160_MONOMER

211. RXN3O-5293
   a stearoyl-[acp] + NADP(+) <=> a trans-octadec-2-enoyl-[acp] + NADPH + H(+)  (intracellular)
   Genes: MetaCyc_GIW3_3583_MONOMER or MetaCyc_GIW3_3618_MONOMER or MetaCyc_GIW3_3634_MONOMER or MetaCyc_GIW3_3674_MONOMER or MetaCyc_GIW3_4231_MONOMER or MetaCyc_GIW3_4384_MONOMER or MetaCyc_GIW3_5661_MONOMER or MetaCyc_GIW3_829_MONOMER or MetaCyc_GIW3_1415_MONOMER or MetaCyc_GIW3_1484_MONOMER or MetaCyc_GIW3_1564_MONOMER or MetaCyc_GIW3_3042_MONOMER or MetaCyc_GIW3_3044_MONOMER or MetaCyc_GIW3_3110_MONOMER

212. MNXR63775_i, EC 3.1.2.14
   H2O + a stearoyl-[acp] <=> H(+) + stearate + holo-[acyl-carrier protein]  (intracellular)

213. MNXR64084_i, EC 2.3.1.41
   a cis-delta15-C34:1-[acp] + a malonyl-[acp] <=> a cis-delta17-3-oxo-C36:1-[acp] + CO(2) + holo-[acyl-carrier protein]  (intracellular)
   Genes: MetaCyc_GIW3_4001_MONOMER or MetaCyc_GIW3_2299_MONOMER or MetaCyc_GIW3_2303_MONOMER

214. MNXR64086_i, EC 1.1.1.100
   H(+) + a cis-delta17-3-oxo-C36:1-[acp] + NADPH <=> a cis-delta17-3-hydroxyC36:1-[acp] + NADP(+)  (intracellular)

215. MNXR23883_i, EC 1.3.1.39
   H(+) + NADPH + a trans hexadecenoyl-[acp] <=> a palmitoyl-[acp] + NADP(+)  (intracellular)
   Genes: MetaCyc_GIW3_3583_MONOMER or MetaCyc_GIW3_3618_MONOMER or MetaCyc_GIW3_3634_MONOMER or MetaCyc_GIW3_3674_MONOMER or MetaCyc_GIW3_4231_MONOMER or MetaCyc_GIW3_4384_MONOMER or MetaCyc_GIW3_5661_MONOMER or MetaCyc_GIW3_829_MONOMER or MetaCyc_GIW3_1415_MONOMER or MetaCyc_GIW3_1484_MONOMER or MetaCyc_GIW3_1564_MONOMER or MetaCyc_GIW3_3042_MONOMER or MetaCyc_GIW3_3044_MONOMER or MetaCyc_GIW3_3110_MONOMER

216. MNXR23954_i, EC 1.3.1.9
   H(+) + NADH(2-) + a trans hexadecenoyl-[acp] <=> a palmitoyl-[acp] + NAD(+)  (intracellular)

217. MNXR37887_i, EC 3.1.2.14
   H2O + a palmitoyl-[acp] <=> H(+) + palmitate + holo-[acyl-carrier protein]  (intracellular)

218. MNXR37315_i, EC 2.3.1.41
   a 3-oxo-cis-Δ7-tetradecenoyl-[acp] + CO(2) + holo-[acyl-carrier protein] <=> a cis-Δ5-dodecenoyl-[acp] + a malonyl-[acp]  (intracellular)
   Genes: MetaCyc_GIW3_4001_MONOMER or MetaCyc_GIW3_2299_MONOMER or MetaCyc_GIW3_2303_MONOMER

219. MNXR24132_i, EC 1.3.1.10
   H(+) + a trans-Δ3-cis-Δ5-dodecenoyl-[acp] + NADPH <=> a cis-Δ5-dodecenoyl-[acp] + NADP(+)  (intracellular)

220. MNXR23876_i, EC 1.3.1.39
   H(+) + NADPH + a trans dodec-2-enoyl-[acp] <=> NADP(+) + a dodecanoyl-[acp]  (intracellular)
   Genes: MetaCyc_GIW3_3583_MONOMER or MetaCyc_GIW3_3618_MONOMER or MetaCyc_GIW3_3634_MONOMER or MetaCyc_GIW3_3674_MONOMER or MetaCyc_GIW3_4231_MONOMER or MetaCyc_GIW3_4384_MONOMER or MetaCyc_GIW3_5661_MONOMER or MetaCyc_GIW3_829_MONOMER or MetaCyc_GIW3_1415_MONOMER or MetaCyc_GIW3_1484_MONOMER or MetaCyc_GIW3_1564_MONOMER or MetaCyc_GIW3_3042_MONOMER or MetaCyc_GIW3_3044_MONOMER or MetaCyc_GIW3_3110_MONOMER

221. MNXR63796_i, EC 2.3.1.41
   H(+) + a dodecanoyl-[acp] + malonyl-CoA <=> CoA + CO(2) + a 3-oxo-myristoyl-[acp]  (intracellular)
   Genes: MetaCyc_GIW3_3583_MONOMER or MetaCyc_GIW3_3618_MONOMER or MetaCyc_GIW3_3634_MONOMER or MetaCyc_GIW3_3674_MONOMER or MetaCyc_GIW3_4001_MONOMER or MetaCyc_GIW3_4231_MONOMER or MetaCyc_GIW3_4384_MONOMER or MetaCyc_GIW3_5661_MONOMER or MetaCyc_GIW3_829_MONOMER or MetaCyc_GIW3_1415_MONOMER or MetaCyc_GIW3_1484_MONOMER or MetaCyc_GIW3_1564_MONOMER or MetaCyc_GIW3_2299_MONOMER or MetaCyc_GIW3_2303_MONOMER or MetaCyc_GIW3_3042_MONOMER or MetaCyc_GIW3_3044_MONOMER or MetaCyc_GIW3_3110_MONOMER